Nicotinate and nicotinamide metabolism in Psychrobacter glaciei
Subsystem of Psychrobacter_glaciei_A18_bc62__testmultiplegenomes_RAST_fbamodel_SEED_model (TheMEMOLab/SalmonMicrobialGenomeAtlas_SMGA), a genome-scale metabolic model of Psychrobacter glaciei. It holds 15 reactions and 19 genes.
The model file names no subsystems; reactions are grouped by the subsystem or pathway that their identifiers have in BiGG, VMH, KEGG or MetaCyc, so a group may be only a fragment of its pathway.

1. NADPH:NAD+ oxidoreductase (B-specific) (rxn00083_c0), EC 1.6.1.1, 1.6.1.2, 1.6.1.3
   NAD + NADPH → NADH + NADP  (cytosol_0)
   Genes: Psychrobacter_glaciei_A18_bc62__testmultiplegenomes.RAST.CDS.1971 or Psychrobacter_glaciei_A18_bc62__testmultiplegenomes.RAST.CDS.820 or Psychrobacter_glaciei_A18_bc62__testmultiplegenomes.RAST.CDS.1972 or Psychrobacter_glaciei_A18_bc62__testmultiplegenomes.RAST.CDS.1970

2. ATP:NAD+ 2'-phosphotransferase (rxn00077_c0), EC 2.7.1.23
   ATP + NAD ⇌ NADP + ADP + H+  (cytosol_0)
   Genes: Psychrobacter_glaciei_A18_bc62__testmultiplegenomes.RAST.CDS.1710

3. NAD+ phosphohydrolase (rxn00076_c0), EC 3.6.1.22, 3.6.1.9
   H2O + NAD → AMP + 2 H+ + Nicotinamide ribonucleotide  (cytosol_0)
   Genes: Psychrobacter_glaciei_A18_bc62__testmultiplegenomes.RAST.CDS.717

4. Nicotinamide ribonucleotide phosphohydrolase (rxn01670_c0), EC 3.1.3.5
   H2O + Nicotinamide ribonucleotide → Phosphate + N-Ribosylnicotinamide  (cytosol_0)
   Genes: Psychrobacter_glaciei_A18_bc62__testmultiplegenomes.RAST.CDS.2999 or Psychrobacter_glaciei_A18_bc62__testmultiplegenomes.RAST.CDS.1849

5. ATP:N-ribosylnicotinamide 5'-phosphotransferase (rxn01671_c0), EC 2.7.1.22
   ATP + N-Ribosylnicotinamide → ADP + H+ + Nicotinamide ribonucleotide  (cytosol_0)
   Genes: Psychrobacter_glaciei_A18_bc62__testmultiplegenomes.RAST.CDS.217 or Psychrobacter_glaciei_A18_bc62__testmultiplegenomes.RAST.CDS.1043

6. nicotinamide D ribonucleotide diphosphate phospho alpha D ribosyltransferase (rxn00941_c0), EC 2.4.2.12
   PPi + Nicotinamide ribonucleotide ⇌ PRPP + Nicotinamide  (cytosol_0)
   Genes: Psychrobacter_glaciei_A18_bc62__testmultiplegenomes.RAST.CDS.59

7. Nicotinate nucleotide pyrophosphate phosphoribosyltransferase carboxylating (rxn02402_c0), EC 2.4.2.19
   H+ + PRPP + Quinolinate → CO2 + PPi + Nicotinate ribonucleotide  (cytosol_0)
   Genes: Psychrobacter_glaciei_A18_bc62__testmultiplegenomes.RAST.CDS.1894

8. Nicotinate D-ribonucleotide phosphohydrolase (rxn02400_c0), EC 3.1.3.5
   H2O + Nicotinate ribonucleotide → Phosphate + Nicotinate D-ribonucleoside  (cytosol_0)
   Genes: Psychrobacter_glaciei_A18_bc62__testmultiplegenomes.RAST.CDS.1849 or Psychrobacter_glaciei_A18_bc62__testmultiplegenomes.RAST.CDS.2999 or Psychrobacter_glaciei_A18_bc62__testmultiplegenomes.RAST.CDS.2497

9. ATP:nicotinamide-nucleotide adenylyltransferase (rxn02155_c0), EC 2.7.7.1, 2.7.7.18
   ATP + Nicotinate ribonucleotide ⇌ PPi + Deamido-NAD  (cytosol_0)
   Genes: Psychrobacter_glaciei_A18_bc62__testmultiplegenomes.RAST.CDS.2427

10. deamido NAD plus ammonia ligase AMP forming (rxn00138_c0), EC 6.3.1.5, 6.3.5.1
   ATP + NH3 + Deamido-NAD → NAD + PPi + AMP + 2 H+  (cytosol_0)
   Genes: Psychrobacter_glaciei_A18_bc62__testmultiplegenomes.RAST.CDS.2328

11. Nicotinate D ribonucleotide diphosphate phosphoribosyltransferase (rxn01265_c0), EC 2.4.2.11
   PPi + Nicotinate ribonucleotide ⇌ PRPP + Niacin  (cytosol_0)
   Genes: Psychrobacter_glaciei_A18_bc62__testmultiplegenomes.RAST.CDS.931

12. nicotinic acid mononucleotide pyrophosphorylase (rxn08981_c0), EC 2.4.2.11, 6.3.4.21
   H2O + ATP + PRPP + Niacin → ADP + Phosphate + PPi + H+ + Nicotinate ribonucleotide  (cytosol_0)
   Genes: Psychrobacter_glaciei_A18_bc62__testmultiplegenomes.RAST.CDS.931

13. ATP:nicotinamide-nucleotide adenylyltransferase (rxn00105_c0), EC 2.7.7.1, 2.7.7.18
   ATP + Nicotinamide ribonucleotide → NAD + PPi  (cytosol_0)
   Genes: Psychrobacter_glaciei_A18_bc62__testmultiplegenomes.RAST.CDS.217 or Psychrobacter_glaciei_A18_bc62__testmultiplegenomes.RAST.CDS.61 or Psychrobacter_glaciei_A18_bc62__testmultiplegenomes.RAST.CDS.2427

14. L aspartate oxygen oxidoreductase (rxn00338_c0), EC 1.4.3.16
   O2 + L-Aspartate → H2O2 + H+ + Iminoaspartate  (cytosol_0)
   Genes: Psychrobacter_glaciei_A18_bc62__testmultiplegenomes.RAST.CDS.1897

15. glycerone phosphate iminosuccinate alkyltransferase cyclizing (rxn02988_c0), EC 2.5.1.72
   Glycerone-phosphate + Iminoaspartate → 2 H2O + Phosphate + Quinolinate  (cytosol_0)
   Genes: Psychrobacter_glaciei_A18_bc62__testmultiplegenomes.RAST.CDS.1896